Protein homeostasis > autophagy > nucleation complexes > regulatory kinase component VPS15
Beta vulgaris subsp. vulgaris, MapMan bin assignment (MapMan store resource 534)

Identifier: 19.3.2.4
Parent bin: Protein homeostasis > autophagy > nucleation complexes

Genes assigned to this bin (1):
- bv8_197640_iytg
